Organism: Saccharomonospora cyanea NA-134. Proteins placed by automatic annotation (unreviewed entries).

Member: phosphoenolpyruvate guanylyltransferase (EC 2.7.7.105). Genes: fbiD (SaccyDRAFT_1057, H5XNE0)
  phosphoenolpyruvate + GTP + H(+) = enolpyruvoyl-2-diphospho-5'-guanosine + diphosphate [RHEA:30519]

Pathway: coenzyme F420 biosynthesis (cofactor biosynthesis) in Saccharomonospora cyanea NA-134.
